Organism: Sinocyclocheilus grahami. Proteins placed by automatic annotation (unreviewed entries).

Sub-pathway: pyridoxal 5'-phosphate from pyridoxal
Step 1 of 1: pyridoxal kinase (EC 2.7.1.35). Genes: pdxk (A0A672PLC4), pdxkb (A0A672Q3J0)
  pyridoxal + ATP = pyridoxal 5'-phosphate + ADP + H(+) [RHEA:10224]
  pyridoxamine + ATP = pyridoxamine 5'-phosphate + ADP + H(+) [RHEA:25104]
  pyridoxine + ATP = pyridoxine 5'-phosphate + ADP + H(+) [RHEA:25108]
Step 1 of 1: pyridoxal kinase (EC 2.7.1.35). Genes: pdxk (A0A672PTZ5), pdxkb (A0A672PWF5)
  pyridoxal + ATP = pyridoxal 5'-phosphate + ADP + H(+) [RHEA:10224]
  pyridoxine + ATP = pyridoxine 5'-phosphate + ADP + H(+) [RHEA:25108]
  pyridoxamine + ATP = pyridoxamine 5'-phosphate + ADP + H(+) [RHEA:25104]

Not placed at a step:
Other members. Genes: pnpo (A0A672M3T2), LOC107563779 (A0A672RSR8)

Pathway: pyridoxal 5'-phosphate salvage (cofactor metabolism) in Sinocyclocheilus grahami.
